Organism: Zhouia amylolytica AD3. Proteins placed by automatic annotation (unreviewed entries).

Sub-pathway: 1,4-dihydroxy-2-naphthoate from chorismate
Step 2 of 7: 2-succinyl-5-enolpyruvyl-6-hydroxy-3-cyclohexene-1-carboxylic-acid synthase (EC 2.2.1.9). Genes: menD (P278_10460, W2UN04)
  isochorismate + 2-oxoglutarate + H(+) = 5-enolpyruvoyl-6-hydroxy-2-succinyl-cyclohex-3-ene-1-carboxylate + CO2 [RHEA:25593]
Step 6 of 7: 1,4-dihydroxy-2-naphthoyl-CoA synthase (EC 4.1.3.36). Genes: menB (P278_10480, W2UPC7)
  2-succinylbenzoyl-CoA + H(+) = 1,4-dihydroxy-2-naphthoyl-CoA + H2O [RHEA:26562]

Pathway: 1,4-dihydroxy-2-naphthoate biosynthesis (quinol/quinone metabolism) in Zhouia amylolytica AD3.
